Organism: Glycine max
Source: MapMan bin assignment (MapMan store resource 533)

Component MPC1 (6):
LOC100802654, LOC100798344, LOC100500468, LOC100798747, LOC106794112, LOC100788254

Component MPC2 (2):
- LOC100306167 (uncharacterized LOC100306167)
- LOC100500320 (mitochondrial pyruvate carrier 2-like)

MapMan bin: Lipid metabolism > fatty acid metabolism > citrate shuttle > MPC pyruvate carrier complex
Identifier: 5.1.1.5
Parent bin: Lipid metabolism > fatty acid metabolism > citrate shuttle
Child terms with annotated genes: Lipid metabolism > fatty acid metabolism > citrate shuttle > MPC pyruvate carrier complex > component MPC1 (6); Lipid metabolism > fatty acid metabolism > citrate shuttle > MPC pyruvate carrier complex > component MPC2 (2)
